Methionine Metabolism in Desulfotalea psychrophila LSv54
Subsystem of EMBL GEMs Desulfotalea psychrophila LSv54, a genome-scale metabolic model of Desulfotalea psychrophila LSv54. It holds 14 reactions and 12 genes.
The model file names no subsystems; reactions are grouped by the subsystem or pathway that their identifiers have in BiGG, VMH, KEGG or MetaCyc, so a group may be only a fragment of its pathway.

reaction | equation | compartment | EC | gene rule | PMID
Homoserine O trans acetylase | Acetyl-CoA + L-Homoserine <-> CoA + O Acetyl L homoserine | cytosol | 2.3.1.31 | WP_041277703.1 or (WP_011188483.1 and WP_041277703.1) | -
O acetylhomoserine  thiol  lyase | Hydrogen sulfide + O Acetyl L homoserine -> Acetate + H+ + L-Homocysteine | cytosol | 2.5.1.49 | WP_011188941.1 or WP_041277999.1 | -
Cystathionine beta synthase | L-Homocysteine + L-Serine -> L-Cystathionine + H2O | cytosol | 4.2.1.22 | WP_011187306.1 | -
Cystathionine b-lyase | L-Cystathionine + H2O -> L-Homocysteine + Ammonium + Pyruvate | cytosol | 4.4.1.8 | WP_011190189.1 | -
Methionine synthase | 5-Methyltetrahydrofolate + L-Homocysteine -> H+ + L-Methionine + 5,6,7,8-Tetrahydrofolate | cytosol | 2.1.1.13 | WP_011189443.1 | -
Methionine adenosyltransferase | ATP + H2O + L-Methionine -> S-Adenosyl-L-methionine + Phosphate + Diphosphate | cytosol | 2.5.1.6 | WP_011188046.1 | -
Cytosine 5 methyltransferase | S-Adenosyl-L-methionine + Cytosine <-> S-Adenosyl-L-homocysteine + H+ + 5-Methylcytosine | cytosol | 2.1.1.37 | - | -
S-adenosylhomocysteine nucleosidase | S-Adenosyl-L-homocysteine + H2O -> Adenine + S-Ribosyl-L-homocysteine | cytosol | 3.2.2.9 | WP_011187773.1 or WP_011188787.1 | -
S-ribosylhomocysteine cleavage enzyme | S-Ribosyl-L-homocysteine -> 4,5-dihydroxy-2,3-pentanedione + L-Homocysteine | cytosol | 4.4.1.21 | WP_011187774.1 | -
4,5-dihydroxy-2,3-pentanedione cyclization (spontaneous) | 4,5-dihydroxy-2,3-pentanedione -> H2O + 4-hydroxy-5-methyl-3(2H)-furanone | cytosol | - | none (spontaneous) | -
Methionine oxidation (spontaneous) | Hydrogen peroxide + L-Methionine -> H2O + L-Methionine Sulfoxide | cytosol | - | none (spontaneous) | -
L-methionine-S-oxide reductase | L-Methionine Sulfoxide + Reduced thioredoxin -> H2O + L-Methionine + Oxidized thioredoxin | cytosol | 1.8.4.14 | WP_011188468.1 | -
Methionine oxidation 2 (spontaneous) | Hydrogen peroxide + L-Methionine -> H2O + L-methionine-R-sulfoxide | cytosol | - | none (spontaneous) | -
L-methionine-R-sulfoxide reductase | L-methionine-R-sulfoxide + Reduced thioredoxin -> H2O + L-Methionine + Oxidized thioredoxin | cytosol | 1.8.4.14 | WP_011188468.1 | -

Genes: WP_011187773.1, WP_011188787.1, WP_011188941.1, WP_041277999.1, WP_011190189.1, WP_011187306.1, WP_041277703.1, WP_011188483.1, WP_011188046.1, WP_011189443.1, WP_011188468.1, WP_011187774.1